Organism: Terrabacter aerolatus. Proteins placed by automatic annotation (unreviewed entries).

Sub-pathway: 2-oxobutanoate from pyruvate
Step 1 of 3: (R)-citramalate synthase (EC 2.3.3.21). Genes: cimA (TAE01_06380, A0A512CX72)
  pyruvate + acetyl-CoA + H2O = (3R)-citramalate + CoA + H(+) [RHEA:19045]

Sub-pathway: L-isoleucine from 2-oxobutanoate
Step 1 of 4: acetolactate synthase (EC 2.2.1.6). Genes: ilvB (TAE01_06230, A0A512CX60), ilvH (TAE01_06240, A0A512CX85)
  2 pyruvate + H(+) = (2S)-2-acetolactate + CO2 [RHEA:25249]
Step 2 of 4: ketol-acid reductoisomerase (NADP(+)) (EC 1.1.1.86); ketol-acid reductoisomerase [NAD(P)(+)] (EC 1.1.1.383). Genes: ilvC (TAE01_06250, A0A512CX86)
  (2R)-2,3-dihydroxy-3-methylbutanoate + NADP(+) = (2S)-2-acetolactate + NADPH + H(+) [RHEA:22068]
  (2R,3R)-2,3-dihydroxy-3-methylpentanoate + NADP(+) = (S)-2-ethyl-2-hydroxy-3-oxobutanoate + NADPH + H(+) [RHEA:13493]
Step 3 of 4: dihydroxy-acid dehydratase (EC 4.2.1.9). Genes: ilvD (TAE01_06180, A0A512CX53)
  (2R)-2,3-dihydroxy-3-methylbutanoate = 3-methyl-2-oxobutanoate + H2O [RHEA:24809]
  (2R,3R)-2,3-dihydroxy-3-methylpentanoate = (S)-3-methyl-2-oxopentanoate + H2O [RHEA:27694]
Step 4 of 4: branched-chain-amino-acid transaminase (EC 2.6.1.42). Genes: ilvE (TAE01_06300, A0A512CXS6)
  L-isoleucine + 2-oxoglutarate = (S)-3-methyl-2-oxopentanoate + L-glutamate [RHEA:24801]
  L-valine + 2-oxoglutarate = 3-methyl-2-oxobutanoate + L-glutamate [RHEA:24813]
  L-leucine + 2-oxoglutarate = 4-methyl-2-oxopentanoate + L-glutamate [RHEA:18321]

Pathway: L-isoleucine biosynthesis (amino-acid biosynthesis) in Terrabacter aerolatus.
